A KEGG organism pathway
Organism: Homoserinimonas hongtaonis (Prokaryotes > Bacteria > Actinomycetota > Homoserinimonas)
Projected from a reference pathway through KEGG orthologs, so not all of it need apply to this organism.

[Reaction sequence 1 (genes listed for only part of it)]
Step 1: L-Leucine <=> 4-Methyl-2-oxopentanoate. L-Leucine + 2-Oxoglutarate <=> 4-Methyl-2-oxopentanoate + L-Glutamate (R01090, EC 2.6.1.42). Catalysed by branched-chain amino acid aminotransferase: C2138_09215.
Step 2: 4-Methyl-2-oxopentanoate + Enzyme N6-(lipoyl)lysine => [Dihydrolipoyllysine-residue (2-methylpropanoyl)transferase] S-(3-methylbutanoyl)dihydrolipoyllysine. 4-Methyl-2-oxopentanoate + Thiamin diphosphate <=> 3-Methyl-1-hydroxybutyl-ThPP + CO2 (R07601, EC 1.2.4.4). Catalysed by 2-oxoisovalerate dehydrogenase E1 component subunit alpha: C2138_13400, C2138_08135; 2-oxoisovalerate dehydrogenase E1 component subunit beta: C2138_08130, C2138_13395. Then: 3-Methyl-1-hydroxybutyl-ThPP + Enzyme N6-(lipoyl)lysine <=> [Dihydrolipoyllysine-residue (2-methylpropanoyl)transferase] S-(3-methylbutanoyl)dihydrolipoyllysine + Thiamin diphosphate (R07602, EC 1.2.4.4). Catalysed by 2-oxoisovalerate dehydrogenase E1 component subunit alpha: C2138_13400, C2138_08135; 2-oxoisovalerate dehydrogenase E1 component subunit beta: C2138_08130, C2138_13395.
Step 3: [Dihydrolipoyllysine-residue (2-methylpropanoyl)transferase] S-(3-methylbutanoyl)dihydrolipoyllysine => 3-Methylbutanoyl-CoA + Enzyme N6-(dihydrolipoyl)lysine. 3-Methylbutanoyl-CoA + Enzyme N6-(dihydrolipoyl)lysine <=> CoA + [Dihydrolipoyllysine-residue (2-methylpropanoyl)transferase] S-(3-methylbutanoyl)dihydrolipoyllysine (R04097, EC 2.3.1.168). Catalysed by 2-oxoisovalerate dehydrogenase E2 component (dihydrolipoyl transacylase): C2138_13390, C2138_08125.
Step 4: Enzyme N6-(dihydrolipoyl)lysine => Enzyme N6-(lipoyl)lysine. Enzyme N6-(dihydrolipoyl)lysine + NAD+ <=> Enzyme N6-(lipoyl)lysine + NADH + H+ (R07618, EC 1.8.1.4). Catalysed by dihydrolipoyl dehydrogenase: lpdA (C2138_07110).
Step 5: From the product of step 3: 3-Methylbutanoyl-CoA => 3-Methylcrotonyl-CoA. 3-Methylbutanoyl-CoA + FAD <=> 3-Methylcrotonyl-CoA + FADH2 (R04095, EC 1.3.8.7). Catalysed by acyl-CoA dehydrogenase: C2138_01265.
Step 6: 3-Methylcrotonyl-CoA => 3-Methylglutaconyl-CoA. ATP + 3-Methylcrotonyl-CoA + HCO3- <=> ADP + Orthophosphate + 3-Methylglutaconyl-CoA (R04138, EC 6.4.1.4). Catalysed by 3-methylcrotonyl-CoA carboxylase alpha subunit: C2138_08105; 3-methylcrotonyl-CoA carboxylase beta subunit: C2138_08110.
Step 7: 3-Methylglutaconyl-CoA <=> (S)-3-Hydroxy-3-methylglutaryl-CoA. Reaction R02085. No gene is listed for this step.
Step 8: (S)-3-Hydroxy-3-methylglutaryl-CoA => Acetoacetate. Reaction R01360. No gene is listed for this step.

[Further reactions]
  Propanoyl-CoA => (S)-Methylmalonyl-CoA. ATP + Propanoyl-CoA + HCO3- <=> ADP + Orthophosphate + (S)-Methylmalonyl-CoA (R01859, EC 6.4.1.3). Catalysed by acetyl-CoA/propionyl-CoA/long-chain acyl-CoA carboxylase, biotin carboxylase, biotin carboxyl carrier protein: C2138_02635; propionyl-CoA/long-chain acyl-CoA carboxylase carboxyl transferase subunit: C2138_02670.
  3-Methyl-2-oxobutanoic acid + Thiamin diphosphate => 2-Methyl-1-hydroxypropyl-ThPP. 3-Methyl-2-oxobutanoic acid + Thiamin diphosphate <=> 2-Methyl-1-hydroxypropyl-ThPP + CO2 (R07599, EC 1.2.4.4). Catalysed by 2-oxoisovalerate dehydrogenase E1 component subunit alpha: C2138_13400, C2138_08135; 2-oxoisovalerate dehydrogenase E1 component subunit beta: C2138_08130, C2138_13395.
  2-Methyl-1-hydroxypropyl-ThPP + Enzyme N6-(lipoyl)lysine <=> [Dihydrolipoyllysine-residue (2-methylpropanoyl)transferase] S-(2-methylpropanoyl)dihydrolipoyllysine + Thiamin diphosphate (R07600, EC 1.2.4.4). Catalysed by 2-oxoisovalerate dehydrogenase E1 component subunit alpha: C2138_13400, C2138_08135; 2-oxoisovalerate dehydrogenase E1 component subunit beta: C2138_08130, C2138_13395.
  (S)-3-Methyl-2-oxopentanoic acid + Thiamin diphosphate => 2-Methyl-1-hydroxybutyl-ThPP. (S)-3-Methyl-2-oxopentanoic acid + Thiamin diphosphate <=> 2-Methyl-1-hydroxybutyl-ThPP + CO2 (R07603, EC 1.2.4.4). Catalysed by 2-oxoisovalerate dehydrogenase E1 component subunit alpha: C2138_13400, C2138_08135; 2-oxoisovalerate dehydrogenase E1 component subunit beta: C2138_08130, C2138_13395.
  Enzyme N6-(lipoyl)lysine + 2-Methyl-1-hydroxybutyl-ThPP => [Dihydrolipoyllysine-residue (2-methylpropanoyl)transferase] S-(2-methylbutanoyl)dihydrolipoyllysine + Thiamin diphosphate. 2-Methyl-1-hydroxybutyl-ThPP + Enzyme N6-(lipoyl)lysine <=> [Dihydrolipoyllysine-residue (2-methylpropanoyl)transferase] S-(2-methylbutanoyl)dihydrolipoyllysine + Thiamin diphosphate (R07604, EC 1.2.4.4). Catalysed by 2-oxoisovalerate dehydrogenase E1 component subunit alpha: C2138_13400, C2138_08135; 2-oxoisovalerate dehydrogenase E1 component subunit beta: C2138_08130, C2138_13395.
  [Dihydrolipoyllysine-residue (2-methylpropanoyl)transferase] S-(2-methylbutanoyl)dihydrolipoyllysine => (S)-2-Methylbutanoyl-CoA + Enzyme N6-(dihydrolipoyl)lysine. (S)-2-Methylbutanoyl-CoA + Enzyme N6-(dihydrolipoyl)lysine <=> CoA + [Dihydrolipoyllysine-residue (2-methylpropanoyl)transferase] S-(2-methylbutanoyl)dihydrolipoyllysine (R03174, EC 2.3.1.168). Catalysed by 2-oxoisovalerate dehydrogenase E2 component (dihydrolipoyl transacylase): C2138_13390, C2138_08125.
  (S)-2-Methylbutanoyl-CoA => 2-Methylbut-2-enoyl-CoA. (S)-2-Methylbutanoyl-CoA + Acceptor <=> 2-Methylbut-2-enoyl-CoA + Reduced acceptor (R03172, EC 1.3.8.5, 1.3.8.7). Catalysed by acyl-CoA dehydrogenase: C2138_01265; short-chain 2-methylacyl-CoA dehydrogenase: C2138_08100.
  2-Methylacetoacetyl-CoA => Propanoyl-CoA + Acetyl-CoA. Propanoyl-CoA + Acetyl-CoA <=> CoA + 2-Methylacetoacetyl-CoA (R00927, EC 2.3.1.16). Catalysed by acetyl-CoA acyltransferase: C2138_07000.
  Acetyl-CoA <=> Acetoacetyl-CoA. 2 Acetyl-CoA <=> CoA + Acetoacetyl-CoA (R00238, EC 2.3.1.16, 2.3.1.9). Catalysed by acetyl-CoA C-acetyltransferase: C2138_01180, C2138_04200, C2138_12815; acetyl-CoA acyltransferase: C2138_07000.
  [Dihydrolipoyllysine-residue (2-methylpropanoyl)transferase] S-(2-methylpropanoyl)dihydrolipoyllysine => 2-Methylpropanoyl-CoA + Enzyme N6-(dihydrolipoyl)lysine. 2-Methylpropanoyl-CoA + Enzyme N6-(dihydrolipoyl)lysine <=> CoA + [Dihydrolipoyllysine-residue (2-methylpropanoyl)transferase] S-(2-methylpropanoyl)dihydrolipoyllysine (R02662, EC 2.3.1.168). Catalysed by 2-oxoisovalerate dehydrogenase E2 component (dihydrolipoyl transacylase): C2138_13390, C2138_08125.
  2-Methylpropanoyl-CoA => 2-Methylprop-2-enoyl-CoA. 2-Methylpropanoyl-CoA + Acceptor <=> 2-Methylprop-2-enoyl-CoA + Reduced acceptor (R02661, EC 1.3.8.5, 1.3.8.7). Catalysed by acyl-CoA dehydrogenase: C2138_01265; short-chain 2-methylacyl-CoA dehydrogenase: C2138_08100.
  (S)-Methylmalonate semialdehyde => Methylmalonate. (S)-Methylmalonate semialdehyde + NAD+ + H2O <=> Methylmalonate + NADH + H+ (R03869, EC 1.2.1.3). Catalysed by aldehyde dehydrogenase (NAD+): C2138_04300.
  Acetoacetate <=> Acetoacetyl-CoA. Succinyl-CoA + Acetoacetate <=> Succinate + Acetoacetyl-CoA (R00410, EC 2.8.3.5). Catalysed by 3-oxoacid CoA-transferase subunit A: C2138_02360; 3-oxoacid CoA-transferase subunit B: C2138_02365.
  Acetoacetate => Acetoacetyl-CoA. ATP + Acetoacetate + CoA <=> AMP + Diphosphate + Acetoacetyl-CoA (R01357, EC 6.2.1.16). Catalysed by acetoacetyl-CoA synthetase: C2138_12820.
  L-Valine <=> 3-Methyl-2-oxobutanoic acid. L-Valine + 2-Oxoglutarate <=> 3-Methyl-2-oxobutanoic acid + L-Glutamate (R01214, EC 2.6.1.42). Catalysed by branched-chain amino acid aminotransferase: C2138_09215.
  2-Methyl-3-oxopropanoate => Propanoyl-CoA. 2-Methyl-3-oxopropanoate + CoA + NAD+ <=> Propanoyl-CoA + CO2 + NADH + H+ (R00922, EC 1.2.1.27). Catalysed by malonate-semialdehyde dehydrogenase (acetylating) / methylmalonate-semialdehyde dehydrogenase: mmsA (C2138_12465).
  L-Isoleucine <=> (S)-3-Methyl-2-oxopentanoic acid. L-Isoleucine + 2-Oxoglutarate <=> (S)-3-Methyl-2-oxopentanoic acid + L-Glutamate (R02199, EC 2.6.1.42). Catalysed by branched-chain amino acid aminotransferase: C2138_09215.

This pathway is Valine, leucine and isoleucine degradation - Homoserinimonas hongtaonis.
KEGG pathway salc00280
Class: Metabolism > Amino acid metabolism
